Organism: Tsuneonella suprasediminis. Proteins placed by automatic annotation (unreviewed entries).

Sub-pathway: N(2)-acetyl-L-ornithine from L-glutamate
Step 1 of 4: amino-acid N-acetyltransferase (EC 2.3.1.1); glutamate N-acetyltransferase (EC 2.3.1.35). Genes: argJ (D6858_12475, A0A419QZS1)
  L-glutamate + acetyl-CoA = N-acetyl-L-glutamate + CoA + H(+) [RHEA:24292]
  N(2)-acetyl-L-ornithine + L-glutamate = N-acetyl-L-glutamate + L-ornithine [RHEA:15349]
Step 2 of 4: acetylglutamate kinase (EC 2.7.2.8). Genes: argB (D6858_00985, A0A419R5V5)
  N-acetyl-L-glutamate + ATP = N-acetyl-L-glutamyl 5-phosphate + ADP [RHEA:14629]
Step 3 of 4: N-acetyl-gamma-glutamyl-phosphate reductase (EC 1.2.1.38). Genes: argC (D6858_06000, A0A419R3N6)
  N-acetyl-L-glutamate 5-semialdehyde + phosphate + NADP(+) = N-acetyl-L-glutamyl 5-phosphate + NADPH + H(+) [RHEA:21588]
Step 4 of 4: acetylornithine transaminase (EC 2.6.1.11). Genes: argD (D6858_15250, A0A419QYJ4)
  N(2)-acetyl-L-ornithine + 2-oxoglutarate = N-acetyl-L-glutamate 5-semialdehyde + L-glutamate [RHEA:18049]

Sub-pathway: carbamoyl phosphate from bicarbonate
Step 1 of 1: carbamoyl-phosphate synthase (glutamine-hydrolyzing) (EC 6.3.5.5). Genes: carA (D6858_11180, A0A419R0A3)
  hydrogencarbonate + L-glutamine + 2 ATP + H2O = carbamoyl phosphate + L-glutamate + 2 ADP + phosphate + 2 H(+) [RHEA:18633]
  L-glutamine + H2O = L-glutamate + NH4(+) [RHEA:15889]
Step 1 of 1: carbamoyl-phosphate synthase (glutamine-hydrolyzing) (EC 6.3.5.5); carbamoyl-phosphate synthase (ammonia) (EC 6.3.4.16). Genes: carB (D6858_11185, A0A419R091)
  hydrogencarbonate + L-glutamine + 2 ATP + H2O = carbamoyl phosphate + L-glutamate + 2 ADP + phosphate + 2 H(+) [RHEA:18633]
  hydrogencarbonate + NH4(+) + 2 ATP = carbamoyl phosphate + 2 ADP + phosphate + 2 H(+) [RHEA:18029]

Sub-pathway: L-arginine from L-ornithine and carbamoyl phosphate
Step 2 of 3: argininosuccinate synthase (EC 6.3.4.5). Genes: argG (D6858_10185, A0A419R0F8)
  L-citrulline + L-aspartate + ATP = 2-(N(omega)-L-arginino)succinate + AMP + diphosphate + H(+) [RHEA:10932]
Step 3 of 3: argininosuccinate lyase (EC 4.3.2.1). Genes: argH (D6858_13645, A0A419QYX1)
  2-(N(omega)-L-arginino)succinate = fumarate + L-arginine [RHEA:24020]

Pathway: L-arginine biosynthesis (amino-acid biosynthesis) in Tsuneonella suprasediminis.
